Menaquinone biosynthesis in Pseudomonas poae

Class: Quinol/quinone metabolism. Proteins placed by automatic annotation (unreviewed entries).

Sub-pathway: menaquinol from 1,4-dihydroxy-2-naphthoate
Step 2 of 2: demethylmenaquinone methyltransferase (EC 2.1.1.163); 2-methoxy-6-polyprenyl-1,4-benzoquinol methylase (EC 2.1.1.201). Genes: ubiE (CQZ99_01580, A0A2S9EYX6)
  a 2-demethylmenaquinol + S-adenosyl-L-methionine = a menaquinol + S-adenosyl-L-homocysteine + H(+) [RHEA:42640]
  a 2-methoxy-6-(all-trans-polyprenyl)benzene-1,4-diol + S-adenosyl-L-methionine = a 5-methoxy-2-methyl-3-(all-trans-polyprenyl)benzene-1,4-diol + S-adenosyl-L-homocysteine + H(+) [RHEA:28286]
